Organism: Phytophthora megakarya. Proteins placed by automatic annotation (unreviewed entries).

Sub-pathway: (S)-allantoin from urate
Step 1 of 3: factor independent urate hydroxylase (EC 1.7.3.3). Genes: PHMEG_00027755 (A0A225V671)
  urate + O2 + H2O = 5-hydroxyisourate + H2O2 [RHEA:21368]

Pathway: urate degradation (purine metabolism) in Phytophthora megakarya.
